MapMan bin: Cell cycle organisation > organellar DNA replication > DNA primase and helicase (TWINKLE)
Species: Oryza alta
Database: MapMan bin assignment (PLAZA 5.0)
Identifier: 13.5.2
Parent bin: Cell cycle organisation > organellar DNA replication

Genes assigned to this bin (2):
- GWHGAZTO073791
- GWHGAZTO088827
